# Protein modification > cysteine disulfide formation > endoplasmic reticulum > protein disulfide isomerase (PDI-A)

Organism: Sorghum bicolor
Source: MapMan bin assignment (PLAZA 5.0)

Genes assigned to this bin (4):
- LOC8076014 (protein disulfide isomerase-like 2-1)
- LOC8075317 (protein disulfide isomerase-like 2-2)
- LOC8081033 (protein disulfide isomerase-like 2-3)
- LOC8081442 (protein disulfide isomerase-like 5-1)

Identifier: 18.12.1.5
Parent bin: Protein modification > cysteine disulfide formation > endoplasmic reticulum
